Organism: Beta vulgaris
Source: MapMan bin assignment (PLAZA 5.0)

Genes assigned to this bin (5):
EL10Ac1g00537, EL10Ac1g02372, EL10Ac2g04776, EL10Ac5g10818, EL10Ac5g12771

MapMan bin: RNA biosynthesis > transcriptional regulation > transcription factor (LIM)
Identifier: 15.5.39
Parent bin: RNA biosynthesis > transcriptional regulation
